CTP biosynthesis via de novo pathway in Mesorhizobium prunaredense

Class: Pyrimidine metabolism. Proteins placed by automatic annotation (unreviewed entries).

Sub-pathway: UDP from UMP (UMPK route)
Step 1 of 1: UMP kinase (EC 2.7.4.22). Genes: pyrH (BQ8794_90238, A0A1R3VJR8)
  UMP + ATP = UDP + ADP [RHEA:24400]

Sub-pathway: CTP from UDP
Step 2 of 2: CTP synthase (glutamine hydrolyzing) (EC 6.3.4.2). Genes: pyrG (BQ8794_90261, A0A1R3VJL1)
  UTP + L-glutamine + ATP + H2O = CTP + L-glutamate + ADP + phosphate + 2 H(+) [RHEA:26426]
  UTP + NH4(+) + ATP = CTP + ADP + phosphate + 2 H(+) [RHEA:16597]
  L-glutamine + H2O = L-glutamate + NH4(+) [RHEA:15889]
